Pathway: Carotenoid biosynthesis - Shinella zoogloeoides
KEGG pathway szo00906
Organism: Shinella zoogloeoides (Prokaryotes > Bacteria > Alphaproteobacteria > Shinella)
Genes are placed on KEGG's reference pathway by orthology. The organism may not use every step.
Class: Metabolism > Metabolism of terpenoids and polyketides

Reactions
* Geranylgeranyl diphosphate => Prephytoene diphosphate. 2 Geranylgeranyl diphosphate <=> Diphosphate + Prephytoene diphosphate (R02065, EC 2.5.1.32). Catalysed by 15-cis-phytoene synthase: K8M09_07180.
* Prephytoene diphosphate => 15-cis-Phytoene. Prephytoene diphosphate <=> Diphosphate + 15-cis-Phytoene (R04218, EC 2.5.1.32). Catalysed by 15-cis-phytoene synthase: K8M09_07180.
* Prephytoene diphosphate => 15-cis-Phytoene. Prephytoene diphosphate <=> all-trans-Phytoene + Diphosphate (R07270, EC 2.5.1.32). Catalysed by 15-cis-phytoene synthase: K8M09_07180.
